Flagellar assembly - Citrobacter rodentium
KEGG pathway cro02040
Organism: Citrobacter rodentium (Prokaryotes > Bacteria > Enterobacteria > Citrobacter)
Projected from a reference pathway through KEGG orthologs, so not all of it need apply to this organism.
Class: Cellular Processes > Cell motility

Genes
lfiE (ROD_02361): lateral flagellar basal body component protein [K02408]
fliE (ROD_20171): flagellar hook-basal body complex protein FliE [K02408]
lfiF (ROD_02371): lateral flagellar M-ring protein [K02409]
fliF (ROD_20181): flagellar M-ring protein [K02409]
fliG (ROD_20191): puative flagellar motor switch protein [K02410]
fliH (ROD_20201): flagellar assembly protein FliH [K02411]
fliI (ROD_20211): flagellum-specific ATP synthase [K02412; EC 7.4.2.8]
fliJ (ROD_20221): flagellar protein FliJ [K02413]
lafE (ROD_03251): lateral flagellar hook length control protein [K02414]
fliK (ROD_20231): flagellar hook-length control protein [K02414]
lafF (ROD_03261): lateral flagellar associated protein [K02415]
fliL (ROD_20241): flagellar protein FliL [K02415]
lfiM (ROD_02331): lateral flagellar C-ring switch protein [K02416]
fliM (ROD_20251): flagellar motor switch protein FliM [K02416]
lfiN (ROD_02321): lateral flagellar C-ring switch protein [K02417]
fliN (ROD_20261): flagellar motor switch protein FliN [K02417]
fliO (ROD_20271): flagellar protein FliO [K02418]
lfiP (ROD_02311): lateral flagellar export/assembly protein [K02419]
fliP (ROD_20281): flagellar biosynthetic protein FliP [K02419]
lfiQ (ROD_02301): lateral flagellar export/assembly protein [K02420]
fliQ (ROD_20291): flagellar biosynthesis protein FliQ [K02420]
lfiR (ROD_02291): flagellar biosynthetic protein [K02421]
fliR (ROD_20301): flagellar biosynthesis protein FliR [K02421]
flhE (ROD_19231): flagellar protein FlhE [K03516]
lfhA (ROD_02271): lateral flagellar export/assembly protein [K02400]
flhA (ROD_19241): flagellar biosynthesis protein FlhA [K02400]
lfhB (ROD_02281): lateral flagellar export/assembly protein [K02401]
flhB (ROD_19251): flagellar biosynthesis protein FlhB [K02401]
lfgA (ROD_03041): lateral flagellar P-ring addition protein [K02386]
flgA (ROD_11391): flagellar basal body P-ring protein [K02386]
lfgB (ROD_03051): lateral flagellar rod protein [K02387]
flgB (ROD_11401): flagellar basal-body rod protein FlgB [K02387]
lfgC (ROD_03061): lateral flagellar basal-body rod protein [K02388]
lfgD (ROD_03071): lateral flagellar rod protein [K02389]
lfgE (ROD_03081): lateral flagellar hook protein [K02390]
lfgG (ROD_03111): lateral flagellar rod protein [K02392]
lfgH (ROD_03121): lateral flagellar L-ring protein [K02393]
lfgI (ROD_03131): lateral flagellar P-ring protein [K02394]
lfgJ (ROD_03141): lateral flagellar peptidoglycan hydrolase [K02395]
lfgK (ROD_03151): lateral flagellar hook associated protein 1 [K02396]
flgK (ROD_11421): flagellar hook-associated protein 1 [K02396]
lfgL (ROD_03161): lateral flagellar hook associated protein 3 [K02397]
flgL (ROD_11431): flagellar hook-associated protein 3 [K02397]
lafA (ROD_03211): lateral flagellar flagellin [K02406]
lafB (ROD_03221): lateral flagellar hook associated protein 2 [K02407]
fliD (ROD_20081): flagellar filament cap protein [K02407]
lafC (ROD_03231): lateral flagellar chaperone protein [K02422]
fliS (ROD_20091): flagellar protein FliS [K02422]
fliT (ROD_20101): flagellar protein FliT [K02423]
lafT (ROD_03281): lateral flagellar motor protein A [K02556]
motA (ROD_19431): chemotaxis protein MotA (motility protein A) [K02556]
lafU (ROD_03291): lateral flagellar motor protein B [K02557]
motB (ROD_19421): chemotaxis protein MotB (motility protein B) [K02557]
lfgM (ROD_03031): lateral flagellar anti-sigma factor 28 protein [K02398]
flgM (ROD_11381): negative regulator of flagellin synthesis (anti-sigma factor) [K02398]
lfgN (ROD_03021): lateral flagellar chaperone protein [K02399]
fliY (ROD_19751): cystine-binding periplasmic protein [K02424]
fliZ (ROD_19761): protein fliZ [K02425]
rpoD (ROD_36191): RNA polymerase sigma-70 factor [K03086]
flhD (ROD_19451): transcriptional activator FlhD [K02403]
flhC (ROD_19441): flagellar transcriptional activator [K02402]
rpoN (ROD_46181): RNA polymerase sigma-54 factor (sigma-N) [K03092]
lafS (ROD_03271): lateral flagellar sigma factor 28 protein [K02405]
fliA (ROD_19771): flagellar-specific Sigma F (Sigma 28) factor [K02405]
